XMP biosynthesis via de novo pathway in Fulvimarina endophytica

Class: Purine metabolism. Proteins placed by automatic annotation (unreviewed entries).

Sub-pathway: XMP from IMP
Step 1 of 1: IMP dehydrogenase (EC 1.1.1.205). Genes: guaB (DYI37_13555, A0A371X157)
  IMP + NAD(+) + H2O = XMP + NADH + H(+) [RHEA:11708]
